# Protein modification > phosphorylation > atypical protein kinase (RIO)

Organism: Cenchrus purpureus
Source: MapMan bin assignment (PLAZA 5.0)

Genes assigned to this bin (13):
- GWHGAORA012118
- GWHGAORA022101
- GWHGAORA022705
- GWHGAORA023980
- GWHGAORA030667
- GWHGAORA033072
- GWHGAORA033081
- GWHGAORA037081
- GWHGAORA037113
- GWHGAORA041886
- GWHGAORA042105
- GWHGAORA045729
- GWHGAORA045758

Identifier: 18.4.21
Parent bin: Protein modification > phosphorylation
